Glutamine biosynthesis in Staphylothermus hellenicus DSM 12710

Genome GCF_000092465.1 (Crenarchaeota); 3 of 6 orthologous groups present.

- GdhA, Glutamate dehydrogenase (COG0334; EC 1.4.1.2;EC 1.4.1.4): SHELL_RS01530 (WP_013142636.1, 426 aa)
  L-glutamate + NAD(+) + H2O = 2-oxoglutarate + NH4(+) + NADH + H(+); L-glutamate + NADP(+) + H2O = 2-oxoglutarate + NH4(+) + NADPH + H(+)
- GlnA, Glutamine synthetase (COG0174; EC 6.3.1.2): SHELL_RS03170 (WP_013142964.1, 447 aa)
  L-glutamate + NH4(+) + ATP = L-glutamine + ADP + phosphate + H(+)
- GltD, NADPH-dependent glutamate synthase small chain (COG0493; EC 1.4.1.13): SHELL_RS06905 (WP_013143695.1, 368 aa)
  2 L-glutamate + NADP(+) = L-glutamine + 2-oxoglutarate + NADPH + H(+)
Not found in this genome: GltB1 (COG0067), GltB2 (COG0069), GltB3 (COG0070)
